MapMan bin: RNA biosynthesis > RNA polymerase II-dependent transcription > transcription co-activation > TFIId complex > TATA-box-binding component
Species: Marchantia polymorpha
Database: MapMan bin assignment (MapMan store resource 538)
Identifier: 15.3.4.2.1
Parent bin: RNA biosynthesis > RNA polymerase II-dependent transcription > transcription co-activation > TFIId complex

Genes assigned to this bin (1):
- mapoly0025s0099
